Organism: Tenacibaculum todarodis. Proteins placed by automatic annotation (unreviewed entries).

Sub-pathway: adenosylcobalamin from cob(II)yrinate a,c-diamide
Step 2 of 7: corrinoid adenosyltransferase (EC 2.5.1.17). Genes: LPB136_01425 (A0A1L3JG45)
  2 cob(II)yrinate a,c diamide + reduced [electron-transfer flavoprotein] + 2 ATP = 2 adenosylcob(III)yrinate a,c-diamide + 2 triphosphate + oxidized [electron-transfer flavoprotein] + 3 H(+) [RHEA:11528]
  2 cob(II)alamin + reduced [electron-transfer flavoprotein] + 2 ATP = 2 adenosylcob(III)alamin + 2 triphosphate + oxidized [electron-transfer flavoprotein] + 3 H(+) [RHEA:28671]

Pathway: adenosylcobalamin biosynthesis (cofactor biosynthesis) in Tenacibaculum todarodis.
